A KEGG organism pathway
Organism: Cyanistes caeruleus (blue tit) (Eukaryotes > Animals > Birds > Passeriformes)
Genes are placed on KEGG's reference pathway by orthology. The organism may not use every step.

Interactions and regulation (reference wiring, genes placed by orthology)
* TRIM25 activates RIGI by ubiquitination.
* RIGI activates MAVS.
* MAVS indirectly activates IKBKB/IKBKG.
* MAVS activates TRAF3.
* IKBKB/IKBKG phosphorylates NFKBIA.
* NFKBIA dissociates from NFKB1.
* NFKB1 induces expression of 111938925 [IL1B], IL6, IL12B, 111929439 [IL8]/111929465 [IL8]/111929466 [IL8] and 111940613 [IFNA] group (111940613 [IFNA], 111941171 [IFNA], 111941173 [IFNA], 111945250 [IFNA]).
* TRAF3 activates the complex of TBK1 + IKBKE.
* DNAJC3 inhibits EIF2AK2.
* EIF2AK2 phosphorylates EIF2S1.
* TLR4 activates TICAM1.
* TICAM1 indirectly activates IKBKB/IKBKG.
* 111922815 [TLR7] activates MYD88.
* MYD88 activates IRAK4.
* IRAK4 activates IKBKB.
* IKBKB phosphorylates NFKBIA.
* TLR3 activates TICAM1.
* IFIH1 activates MAVS.
* IRF7 induces expression of 111940613 [IFNA] group.
* 111940613 [IFNA] group activates IFNAR1/IFNAR2.
* IFNAR1/IFNAR2 binds JAK1/TYK2/111922174 [JAK1].
* JAK1/TYK2/111922174 [JAK1] activates STAT1 by phosphorylation.
* IFNG activates IFNGR1/IFNGR2.
* IFNGR1/IFNGR2 binds JAK1/JAK2/111922174 [JAK1].
* JAK1/JAK2/111922174 [JAK1] activates STAT1 by phosphorylation.
* SOCS3 inhibits STAT1.
* TNFSF10 activates 111930789 [TNFRSF10A_B]/111938818 [TNFRSF10A_B].
* 111930789 [TNFRSF10A_B]/111938818 [TNFRSF10A_B] activates the complex of FADD + TRADD.
* The complex of FADD + TRADD activates CASP8.
* CASP8 activates BID and CASP3.
* BID activates BAX and BAK1.
* BAK1 activates CYCS.
* CYCS activates CASP9.
* CASP9 activates CASP3.
* BAX activates CYCS.
* PIK3R3 group (PIK3R3, PIK3R1, PIK3R2, PIK3CA, PIK3CB, PIK3CD) activates Phosphatidylinositol-3,4,5-trisphosphate.
* Phosphatidylinositol-3,4,5-trisphosphate activates AKT1/AKT3/111922589 [AKT].
* CIITA induces expression of 111945158 [MHC2]/111942160 [MHC2]/111922454 [MHC2].
* FASLG activates FAS.
* FAS activates the complex of FADD + TRADD.
* RSAD2 inhibits FDPS.
* APAF1 activates CASP9.
* PRKCA indirectly activates RAF1.
* RAF1 activates MAP2K1/MAP2K2 by phosphorylation.
* MAP2K1/MAP2K2 activates MAPK1 by phosphorylation.

Genes
* 111927697: plasminogen-like [K01315; EC 3.4.21.7]
* TMPRSS2 (111927465): transmembrane protease serine 2 [K09633; EC 3.4.21.122]
* TMPRSS4 (111942605): transmembrane protease serine 4 [K09635; EC 3.4.21.-]
* PRKCB (111936199): protein kinase C beta type isoform X1 [K19662; EC 2.7.11.13]
* RNASEL (111932624): 2-5A-dependent ribonuclease isoform X1 [K01165]
* DNAJC3 (111944900): dnaJ homolog subfamily C member 3 isoform X1 [K09523]
* EIF2AK2 (111926977): interferon-induced, double-stranded RNA-activated protein kinase [K16195; EC 2.7.11.1]
* EIF2S1 (111930298): eukaryotic translation initiation factor 2 subunit 1 [K03237]
* TRIM25 (111937562): E3 ubiquitin/ISG15 ligase TRIM25 [K10652; EC 2.3.2.27]
* RIGI (111941344): probable ATP-dependent RNA helicase DDX58 isoform X1 [K12646; EC 5.6.2.6]
* IFIH1 (111931733): interferon-induced helicase C domain-containing protein 1 [K12647; EC 5.6.2.6]
* NLRX1 (111943539): NLR family member X1 [K12653]
* MAVS (111929114): mitochondrial antiviral-signaling protein [K12648]
* IKBKB (111938770): inhibitor of nuclear factor kappa-B kinase subunit beta [K07209; EC 2.7.11.10]
* IKBKG (111942179): NF-kappa-B essential modulator isoform X1 [K07210]
* NFKBIA (111930016): NF-kappa-B inhibitor alpha [K04734]
* NFKB1 (111927739): nuclear factor NF-kappa-B p105 subunit isoform X1 [K02580]
* TLR3 (111927972): toll-like receptor 3 isoform X1 [K05401]
* TICAM1 (111943530): TIR domain-containing adapter molecule 1 [K05842]
* TRAF3 (111929794): TNF receptor-associated factor 3 isoform X1 [K03174]
* TBK1 (111932465): serine/threonine-protein kinase TBK1 [K05410; EC 2.7.11.10]
* IKBKE (111939780): inhibitor of nuclear factor kappa-B kinase subunit epsilon [K07211; EC 2.7.11.10]
* EP300 (111934592): histone acetyltransferase p300 [K04498; EC 2.3.1.48]
* CREBBP (111936247): CREB-binding protein [K04498; EC 2.3.1.48]
* TLR4 (111936941): toll-like receptor 4 [K10160]
* 111922815: toll-like receptor 7 isoform X1 [K05404]
* MYD88 (111925454): myeloid differentiation primary response protein MyD88 [K04729]
* IRAK4 (111932046): interleukin-1 receptor-associated kinase 4 isoform X1 [K04733; EC 2.7.11.1]
* IRF7 (111930730): LOW QUALITY PROTEIN: interferon regulatory factor 7 [K09447]
* 111938925: interleukin-1 receptor antagonist protein-like [K04519]
* IL6 (111924309): interleukin-6 [K05405]
* IL12B (111935760): interleukin-12 subunit beta [K05425]
* 111929439: interleukin-8-like [K10030]
* 111929465: interleukin-8-like [K10030]
* 111929466: interleukin-8 [K10030]
* 111940613: interferon kappa-like [K05414]
* 111941171: interferon-like [K05414]
* 111941173: interferon-like [K05414]
* 111945250: interferon-like [K05414]
* IFNAR1 (111928918): interferon alpha/beta receptor 1-like [K05130]
* IFNAR2 (111928947): interferon alpha/beta receptor 2 isoform X1 [K05131]
* JAK1 (111932966): LOW QUALITY PROTEIN: tyrosine-protein kinase JAK1 [K11217; EC 2.7.10.2]
* 111922174: LOW QUALITY PROTEIN: tyrosine-protein kinase JAK1-like [K11217; EC 2.7.10.2]
* TYK2 (111945566): non-receptor tyrosine-protein kinase TYK2-like [K11219; EC 2.7.10.2]
* SOCS3 (111937481): suppressor of cytokine signaling 3 [K04696]
* STAT1 (111931930): signal transducer and activator of transcription 1-alpha/beta [K11220]
* MX1 (111927454): LOW QUALITY PROTEIN: interferon-induced GTP-binding protein Mx1 [K14754]
* ADAR (111939463): double-stranded RNA-specific adenosine deaminase isoform X1 [K12968; EC 3.5.4.37]
* IFNG (111937200): interferon gamma [K04687]
* IFNGR1 (111926795): interferon gamma receptor 1 [K05132]
* IFNGR2 (111929263): interferon alpha/beta receptor 1-like [K05133]
* JAK2 (111940605): tyrosine-protein kinase JAK2 isoform X1 [K04447; EC 2.7.10.2]
* CIITA (111935936): MHC class II transactivator isoform X1 [K08060; EC 2.7.11.1]
* 111945158: uncharacterized protein LOC111945158 [K06752]
* 111942160: class II histocompatibility antigen, B-L beta chain-like [K06752]
* 111922454: class II histocompatibility antigen, B-L beta chain-like [K06752]
* IL18 (111939282): interleukin-18-like [K05482]
* PIK3R3 (111933104): phosphatidylinositol 3-kinase regulatory subunit gamma [K02649]
* PIK3R1 (111941370): phosphatidylinositol 3-kinase regulatory subunit alpha isoform X1 [K02649]
* PIK3R2 (111940405): phosphatidylinositol 3-kinase regulatory subunit beta [K02649]
* PIK3CA (111933356): phosphatidylinositol 4,5-bisphosphate 3-kinase catalytic subunit alpha isoform [K00922; EC 2.7.1.153]
* PIK3CB (111933753): phosphatidylinositol 4,5-bisphosphate 3-kinase catalytic subunit beta isoform [K00922; EC 2.7.1.153]
* PIK3CD (111938683): phosphatidylinositol 4,5-bisphosphate 3-kinase catalytic subunit delta isoform isoform X1 [K00922; EC 2.7.1.153]
* AKT1 (111929760): RAC-alpha serine/threonine-protein kinase [K04456; EC 2.7.11.1]
* 111922589: RAC-beta serine/threonine-protein kinase-like isoform X1 [K04456; EC 2.7.11.1]
* AKT3 (111927570): RAC-gamma serine/threonine-protein kinase [K04456; EC 2.7.11.1]
* CCND3 (111939904): G1/S-specific cyclin-D3 [K10152]
* CDK6 (111924218): cyclin-dependent kinase 6 isoform X1 [K02091; EC 2.7.11.22]
* TNFSF10 (111933337): tumor necrosis factor ligand superfamily member 10 [K04721]
* 111930789: tumor necrosis factor receptor superfamily member 26-like isoform X1 [K04722]
* 111938818: tumor necrosis factor receptor superfamily member 10A-like [K04722]
* FASLG (111932669): tumor necrosis factor ligand superfamily member 6 [K04389]
* FAS (111930915): tumor necrosis factor receptor superfamily member 6 [K04390]
* TNFRSF1A (111938725): tumor necrosis factor receptor superfamily member 1A [K03158]
* TRADD (111934556): tumor necrosis factor receptor type 1-associated DEATH domain protein [K03171]
* FADD (111930654): FAS-associated death domain protein [K02373]
* CASP8 (111931990): caspase-8-like isoform X1 [K04398; EC 3.4.22.61]
* BID (111928077): BH3-interacting domain death agonist [K04726]
* BAX (111943854): apoptosis regulator BAX [K02159]
* BAK1 (111939620): bcl-2 homologous antagonist/killer isoform X1 [K14021]
* VDAC1 (111935601): voltage-dependent anion-selective channel protein 1 [K05862]
* SLC25A4 (111928433): ADP/ATP translocase 1 [K05863]
* SLC25A6 (111944525): ADP/ATP translocase 3 [K05863]
* SLC25A5 (111944386): ADP/ATP translocase 2 [K05863]
* CYCS (111924323): cytochrome c [K08738]
* APAF1 (111933973): apoptotic protease-activating factor 1 isoform X1 [K02084]
* CASP9 (111938513): caspase-9 [K04399; EC 3.4.22.62]
* CASP3 (111945572): caspase-3 [K02187; EC 3.4.22.56]
* CPSF4 (111936123): cleavage and polyadenylation specificity factor subunit 4 isoform X1 [K14404]
* CPSF4L (111937463): putative cleavage and polyadenylation specificity factor subunit 4-like protein [K14404]
* PABPN1L (111934401): embryonic polyadenylate-binding protein 2 [K14396]
* 111943552: polyadenylate-binding protein 2-like [K14396]
* PABPN1 (111942994): polyadenylate-binding protein 2-like [K14396]
* NXT2 (111928700): NTF2-related export protein 2 isoform X1 [K14285]
* HNRNPUL1 (111942553): heterogeneous nuclear ribonucleoprotein U-like protein 1 [K15047]
* RAE1 (111938015): mRNA export factor [K14298]
* NUP98 (111942929): nuclear pore complex protein Nup98-Nup96 isoform X1 [K14297]
* RSAD2 (111926047): radical S-adenosyl methionine domain-containing protein 2 [K15045]
* FDPS (111939533): farnesyl pyrophosphate synthase [K00787; EC 2.5.1.1, 2.5.1.10]
* PRKCA (111937433): protein kinase C alpha type isoform X1 [K02677; EC 2.7.11.13]
* RAF1 (111935240): RAF proto-oncogene serine/threonine-protein kinase isoform X1 [K04366; EC 2.7.11.1]
* MAP2K1 (111933966): dual specificity mitogen-activated protein kinase kinase 1 [K04368; EC 2.7.12.2]
* MAP2K2 (111940193): dual specificity mitogen-activated protein kinase kinase 2 [K04369; EC 2.7.12.2]
* MAPK1 (111936534): mitogen-activated protein kinase 1 [K04371; EC 2.7.11.24]
* ACTG1 (111946142): actin, cytoplasmic 2-like [K05692]
* ACTB (111936114): actin, cytoplasmic 1 [K05692]
* 111939452: ras-related protein Rab-11A-like isoform X1 [K07904]
* RAB11A (111933970): ras-related protein Rab-11A [K07904]
* RAB11B (111940206): ras-related protein Rab-11B [K07905]
* XPO1 (111926443): exportin-1 [K14290]
* KPNA1 (111938507): importin subunit alpha-5 [K23940]
* KPNA7 (111936117): importin subunit alpha-8 [K15043]
* KPNA2 (111937423): importin subunit alpha-1 [K15043]
* KPNA5 (111927179): importin subunit alpha-6 isoform X1 [K15042]
* KPNA6 (111939140): importin subunit alpha-7 [K15042]

The pathway described above: Influenza A - Cyanistes caeruleus (blue tit)
KEGG pathway ccae05164
Class: Human Diseases > Infectious disease: viral

Influenza is a contagious respiratory disease caused by influenza virus infection. Influenza A virus is responsible for both annual seasonal epidemics and periodic worldwide pandemics. Novel strains that cause pandemics arise from avian influenza virus by genetic reassortment among influenza viruses and two surface glycoproteins HA and NA form the basis of serologically distinct virus types. The innate immune system recognizes invaded virus through multiple mechanisms. Viral non-structural NS1 protein is a multifunctional virulence factor that interfere IFN-mediated antiviral response. It inhibits IFN production by blocking activation of transcription factors such as NF-kappa B and IRF3. NS1 further inhibits the activation of IFN-induced antiviral genes. PB1-F2 protein is another virulence factor that induce apoptosis of infected cells, which results in life-threatening bronchiolitis.
